AGORA2 Bacteroides thetaiotaomicron 7330: Folate metabolism
Organism: Bacteroides thetaiotaomicron 7330
25 reactions and 20 genes.

reaction | equation | compartment | EC | gene rule | PMID
ADCS: 4-amino-4-deoxychorismate synthase | chorismate + L-glutamine -> 4-amino-4-deoxychorismate + L-glutamate | cytosol | 2.6.1.85 | Bacteroides_thetaiotaomicron_7330__.RAST.CDS.2101 or Bacteroides_thetaiotaomicron_7330__.RAST.CDS.2101 or Bacteroides_thetaiotaomicron_7330__.RAST.CDS.2470 | -
ADCL: 4-aminobenzoate synthase | 4-amino-4-deoxychorismate -> 4-Aminobenzoate + H+ + Pyruvate | cytosol | 4.1.3.38 | Bacteroides_thetaiotaomicron_7330__.RAST.CDS.2471 | -
DHPS: dihydropteroate synthase | 2-Amino-4-hydroxy-6-hydroxymethyl-7,8-dihydropteridine + 4-Aminobenzoate -> Dihydropteroate + H2O | cytosol | 2.5.1.15 | Bacteroides_thetaiotaomicron_7330__.RAST.CDS.4779 | -
DHFS: dihydrofolate synthase | ATP + Dihydropteroate + L-glutamate -> ADP + 7,8-Dihydrofolate + H+ + phosphate | cytosol | 6.3.2.12 | Bacteroides_thetaiotaomicron_7330__.RAST.CDS.1957 and Bacteroides_thetaiotaomicron_7330__.RAST.CDS.1957 | -
DHFOR2: dihydrofolate reductase | 7,8-Dihydrofolate + NADP+ <-> Folate + NADPH | cytosol | 1.5.1.3 | Bacteroides_thetaiotaomicron_7330__.RAST.CDS.1017 | -
DHFR: Dihydrofolate Reductase | 7,8-Dihydrofolate + H+ + NADPH <-> NADP+ + 5,6,7,8-Tetrahydrofolate | cytosol | 1.5.1.3 | Bacteroides_thetaiotaomicron_7330__.RAST.CDS.1017 | -
FPGS_tm: TetrahydrofolateL-glutamate gamma-ligase (ADP-forming) | ATP + L-glutamate + 5,6,7,8-Tetrahydrofolate -> ADP + H+ + phosphate + Tetrahydrofolyl-[Glu](2) | cytosol | 6.3.2.17 | Bacteroides_thetaiotaomicron_7330__.RAST.CDS.1957 and Bacteroides_thetaiotaomicron_7330__.RAST.CDS.1957 | -
FTHFL: Formate-Tetrahydrofolate Ligase | ATP + Formate + 5,6,7,8-Tetrahydrofolate -> 10-Formyltetrahydrofolate + ADP + phosphate | cytosol | 6.3.2.17 | Bacteroides_thetaiotaomicron_7330__.RAST.CDS.2434 | -
FPGS7: Folylpolyglutamate Synthetase (10Fthf) | 10-Formyltetrahydrofolate + ATP + 4 L-glutamate -> 10-formyltetrahydrofolate-[Glu](5) + ADP + 3 H2O + H+ + phosphate | cytosol | 6.3.2.17 | Bacteroides_thetaiotaomicron_7330__.RAST.CDS.1957 and Bacteroides_thetaiotaomicron_7330__.RAST.CDS.1957 | -
FTHFD: formyltetrahydrofolate deformylase | 10-Formyltetrahydrofolate + H2O -> Formate + H+ + 5,6,7,8-Tetrahydrofolate | cytosol | 3.5.1.10 | Bacteroides_thetaiotaomicron_7330__.RAST.CDS.1910 | -
GLUFORT: Glutamate formiminotransferase (EC 2.1.2.5) @ Glutamate formyltransferase | 5-Formiminotetrahydrofolate + L-glutamate <-> N-Formimidoyl-L-glutamate + H+ + 5,6,7,8-Tetrahydrofolate | cytosol | 2.1.2.5 | Bacteroides_thetaiotaomicron_7330__.RAST.CDS.399 | -
MTHFC: Methenyltetrahydrofolate Cyclohydrolase | H2O + 5,10-Methenyltetrahydrofolate <-> 10-Formyltetrahydrofolate + H+ | cytosol | 3.5.4.9 | Bacteroides_thetaiotaomicron_7330__.RAST.CDS.2434 or (Bacteroides_thetaiotaomicron_7330__.RAST.CDS.1490 and Bacteroides_thetaiotaomicron_7330__.RAST.CDS.1490) | -
FOLD3: dihydropteroate synthase | 2-Amino-4-hydroxy-6-hydroxymethyl-7,8-dihydropteridine diphosphate + 4-Aminobenzoate -> Dihydropteroate + Diphosphate | cytosol | 2.5.1.15 | Bacteroides_thetaiotaomicron_7330__.RAST.CDS.4779 | -
AKP1: alkaline phosphatase (Dihydroneopterin) | 7,8-dihydroneopterin 3-triphosphate(4-) + 3 H2O -> Dihydroneopterin + 2 H+ + 3 phosphate | cytosol | 3.1.3.1 | Bacteroides_thetaiotaomicron_7330__.RAST.CDS.3852 or Bacteroides_thetaiotaomicron_7330__.RAST.CDS.4722 | -
DHNPA: dihydroneopterin aldolase | Dihydroneopterin -> 2-Amino-4-hydroxy-6-hydroxymethyl-7,8-dihydropteridine + glycolaldehyde | cytosol | 4.1.2.25 | Bacteroides_thetaiotaomicron_7330__.RAST.CDS.907 | -
HPPK: 2-amino-4-hydroxy-6-hydroxymethyldihydropteridine diphosphokinase | 2-Amino-4-hydroxy-6-hydroxymethyl-7,8-dihydropteridine + ATP -> 2-Amino-4-hydroxy-6-hydroxymethyl-7,8-dihydropteridine diphosphate + AMP + H+ | cytosol | 2.7.6.3 | Bacteroides_thetaiotaomicron_7330__.RAST.CDS.2442 or Bacteroides_thetaiotaomicron_7330__.RAST.CDS.5241 | -
DAPMDH: Meso-diaminopimelate D-dehydrogenase | meso-2,6-Diaminoheptanedioate + H2O + NADP+ <-> H+ + L-2-Amino-6-oxopimelate + NADPH + Ammonium | cytosol | 1.4.1.16 | Bacteroides_thetaiotaomicron_7330__.RAST.CDS.1089 | -
FORTHFC: Formiminotetrahydrofolate Cyclodeaminase (Ec 4.3.1.4) | 5-Formiminotetrahydrofolate + 2 H+ <-> 5,10-Methenyltetrahydrofolate + Ammonium | cytosol | 3.2.1.18 | Bacteroides_thetaiotaomicron_7330__.RAST.CDS.401 | -
MTHFD: Methylenetetrahydrofolate Dehydrogenase (NADP) | 5,10-Methylenetetrahydrofolate + NADP+ <-> 5,10-Methenyltetrahydrofolate + NADPH | cytosol | 1.5.1.5 | Bacteroides_thetaiotaomicron_7330__.RAST.CDS.1490 and Bacteroides_thetaiotaomicron_7330__.RAST.CDS.1490 | -
FTHFCL: 5-Formethyltetrahydrofolate Cyclo-Ligase | 5-formyltetrahydrofolate(2-) + ATP -> ADP + 5,10-Methenyltetrahydrofolate + phosphate | cytosol | 6.3.3.2 | Bacteroides_thetaiotaomicron_7330__.RAST.CDS.3961 | -
METFR: methylenetetrahydrofolate reductase NADPH2 | 5-Methyltetrahydrofolate + NADP+ <-> 2 H+ + 5,10-Methylenetetrahydrofolate + NADPH | cytosol | 1.5.1.20 | Bacteroides_thetaiotaomicron_7330__.RAST.CDS.4602 | -
r0120: GTP 7, 8-8, 9-Dihydrolase | GTP + H2O -> Formamidopyrimidine nucleoside triphosphate | cytosol | 3.5.4.16 | Bacteroides_thetaiotaomicron_7330__.RAST.CDS.530 | -
r0775: Formamidopyrimidine Nucleoside Triphosphate 7, 8-8, 9-Dihydrolase | Formamidopyrimidine nucleoside triphosphate + H2O -> 2,5-Diaminopyrimidine nucleoside triphosphate + Formate + H+ | cytosol | 3.5.4.16 | Bacteroides_thetaiotaomicron_7330__.RAST.CDS.530 | -
r0777: GTP 7, 8-8, 9-Dihydrolase | 2,5-Diaminopyrimidine nucleoside triphosphate -> 2,5-Diamino-6-(5-triphosphoryl-3,4-trihydroxy-2-oxopentyl)- amino-4-oxopyrimidine | cytosol | 3.5.4.16 | Bacteroides_thetaiotaomicron_7330__.RAST.CDS.530 | -
r0708: 2-Amino-4-Hydroxy-6- (Erythro-1, 2, 3-Trihydroxypropyl) Dihydropteridine Triphosphate 7, 8-8, 9-Dihydrolase | 7,8-dihydroneopterin 3-triphosphate(4-) + H2O -> 2,5-Diamino-6-(5-triphosphoryl-3,4-trihydroxy-2-oxopentyl)- amino-4-oxopyrimidine | cytosol | 3.5.4.16 | Bacteroides_thetaiotaomicron_7330__.RAST.CDS.530 | -